AGORA2 Collinsella aerofaciens ERR1022282: Histidine metabolism
Organism: Collinsella aerofaciens ERR1022282
11 reactions and 11 genes.

1. ATP phosphoribosyltransferase (ATPPRT), EC 2.4.2.17
   ATP + 5-Phospho-alpha-D-ribose 1-diphosphate => Diphosphate + 1-(5-Phosphoribosyl)-ATP  (cytosol)
   Genes: ERR1022282.contigs.RAST.CDS.1283 or (ERR1022282.contigs.RAST.CDS.1283 and unknown gene)

2. phosphoribosyl-ATP pyrophosphatase (PRATPP), EC 3.6.1.31
   Water + 1-(5-Phosphoribosyl)-ATP => proton + Diphosphate + 1-(5-Phosphoribosyl)-AMP  (cytosol)
   Genes: ERR1022282.contigs.RAST.CDS.1291 and ERR1022282.contigs.RAST.CDS.1290

3. phosphoribosyl-AMP cyclohydrolase (PRAMPC), EC 3.5.4.19
   Water + 1-(5-Phosphoribosyl)-AMP => 1-(5-Phosphoribosyl)-5-[(5-phosphoribosylamino)methylideneamino]imidazole-4-carboxamide  (cytosol)
   Genes: ERR1022282.contigs.RAST.CDS.1291 and ERR1022282.contigs.RAST.CDS.1290

4. 1-(5-phosphoribosyl)-5-[(5-phosphoribosylamino)methylideneamino)imidazole-4-carboxamide isomerase (PRMICI), EC 5.3.1.16
   1-(5-Phosphoribosyl)-5-[(5-phosphoribosylamino)methylideneamino]imidazole-4-carboxamide <=> 5-[(5-phospho-1-deoxyribulos-1-ylamino)methylideneamino]-1-(5-phosphoribosyl)imidazole-4-carboxamide  (cytosol)
   Genes: ERR1022282.contigs.RAST.CDS.1288

5. Imidazole-glycerol-3-phosphate synthase (IG3PS), EC 2.4.2.-
   L-glutamine + 5-[(5-phospho-1-deoxyribulos-1-ylamino)methylideneamino]-1-(5-phosphoribosyl)imidazole-4-carboxamide => 5-Amino-1-(5-Phospho-D-ribosyl)imidazole-4-carboxamide + D-erythro-1-(Imidazol-4-yl)glycerol 3-phosphate + L-glutamate + proton  (cytosol)
   Genes: ERR1022282.contigs.RAST.CDS.1289 and ERR1022282.contigs.RAST.CDS.1287

6. imidazoleglycerol-phosphate dehydratase (IGPDH), EC 4.2.1.19
   D-erythro-1-(Imidazol-4-yl)glycerol 3-phosphate => Water + 3-(Imidazol-4-yl)-2-oxopropyl phosphate  (cytosol)
   Genes: ERR1022282.contigs.RAST.CDS.1286

7. Histidinol-phosphate aminotransferase (EC 2.6.1.9) (HSTPTr)
   2-Oxoglutarate + L-Histidinol phosphate <=> L-glutamate + 3-(Imidazol-4-yl)-2-oxopropyl phosphate  (cytosol)
   Genes: unknown gene and ERR1022282.contigs.RAST.CDS.1285

8. histidinol-phosphatase (HISTP), EC 3.1.3.15
   Water + L-Histidinol phosphate => L-Histidinol + hydrogenphosphate  (cytosol)
   Genes: ERR1022282.contigs.RAST.CDS.1292

9. L-histidinol:NAD+ oxidoreductase (HISTDOX)
   L-Histidinol + Nicotinamide adenine dinucleotide <=> proton + L-Histidinal + Nicotinamide adenine dinucleotide - reduced  (cytosol)
   Genes: ERR1022282.contigs.RAST.CDS.1284

10. L-histidinal:NAD+ oxidoreductase (HISTLOX)
   Water + L-Histidinal + Nicotinamide adenine dinucleotide => 2 proton + L-histidine + Nicotinamide adenine dinucleotide - reduced  (cytosol)
   Genes: ERR1022282.contigs.RAST.CDS.1284

11. Imidazole Acetaldeyde Dehydrogenase (IMACTD), EC 1.2.1.3
   Water + imidazole-4-acetaldehyde + Nicotinamide adenine dinucleotide => 2 proton + imidazol-4-ylacetate + Nicotinamide adenine dinucleotide - reduced  (cytosol)
   Genes: ERR1022282.contigs.RAST.CDS.873

Genes: ERR1022282.contigs.RAST.CDS.1283, ERR1022282.contigs.RAST.CDS.1284, ERR1022282.contigs.RAST.CDS.1292, ERR1022282.contigs.RAST.CDS.1285, ERR1022282.contigs.RAST.CDS.1289, ERR1022282.contigs.RAST.CDS.1287, ERR1022282.contigs.RAST.CDS.1286, ERR1022282.contigs.RAST.CDS.873, ERR1022282.contigs.RAST.CDS.1291, ERR1022282.contigs.RAST.CDS.1290, ERR1022282.contigs.RAST.CDS.1288